Degradation of flavonoids - Umezawaea sp. Da 62-37
KEGG pathway ume00946
Organism: Umezawaea sp. Da 62-37 (Prokaryotes > Bacteria > Actinomycetota > Umezawaea)
Projected from a reference pathway through KEGG orthologs, so not all of it need apply to this organism.
Class: Metabolism > Biosynthesis of other secondary metabolites

## Reactions
  Daidzin => Daidzein. Daidzin + H2O <=> Daidzein + beta-D-Glucose (R13051, EC 3.2.1.21). Catalysed by beta-glucosidase: RM788_09200, RM788_09830, RM788_40460, RM788_41780, RM788_49120, RM788_50000; beta-glucosidase: RM788_07760, RM788_15335, RM788_25330, RM788_40400, RM788_47865.
  Genistin => Genistein. Genistin + H2O <=> Genistein + beta-D-Glucose (R13052, EC 3.2.1.21). Catalysed by beta-glucosidase: RM788_09200, RM788_09830, RM788_40460, RM788_41780, RM788_49120, RM788_50000; beta-glucosidase: RM788_07760, RM788_15335, RM788_25330, RM788_40400, RM788_47865.
  Rutin => Isoquercitrin. Rutin + H2O <=> Isoquercitrin + beta-L-Rhamnose (R13063, EC 3.2.1.40). Catalysed by alpha-L-rhamnosidase: RM788_00815, RM788_01045, RM788_41770, RM788_47350, RM788_49075.
  Isoquercitrin => Quercetin. Isoquercitrin + H2O <=> Quercetin + beta-D-Glucose (R13065, EC 3.2.1.21). Catalysed by beta-glucosidase: RM788_09200, RM788_09830, RM788_40460, RM788_41780, RM788_49120, RM788_50000; beta-glucosidase: RM788_07760, RM788_15335, RM788_25330, RM788_40400, RM788_47865.
  Naringin => Naringenin 7-O-beta-D-glucoside. Naringin + H2O <=> Naringenin 7-O-beta-D-glucoside + beta-L-Rhamnose (R13064, EC 3.2.1.40). Catalysed by alpha-L-rhamnosidase: RM788_00815, RM788_01045, RM788_41770, RM788_47350, RM788_49075.
  Naringenin 7-O-beta-D-glucoside => Naringenin. Naringenin 7-O-beta-D-glucoside + H2O <=> Naringenin + beta-D-Glucose (R13081, EC 3.2.1.21). Catalysed by beta-glucosidase: RM788_09200, RM788_09830, RM788_40460, RM788_41780, RM788_49120, RM788_50000; beta-glucosidase: RM788_07760, RM788_15335, RM788_25330, RM788_40400, RM788_47865.
